Isoprenoid biosynthesis in Solidesulfovibrio magneticus RS-1

Genome GCF_000010665.1 (Thermodesulfobacteriota); 12 of 18 orthologous groups present.

- GlpA, Glycerol-3-phosphate dehydrogenase (COG0578; EC 1.1.5.3): DMR_RS13300 (WP_015861428.1, 549 aa)
  a quinone + sn-glycerol 3-phosphate = dihydroxyacetone phosphate + a quinol
- GpsA, Glycerol-3-phosphate dehydrogenase (COG0240; EC 1.1.1.94): DMR_RS05400 (WP_015859898.1, 330 aa)
  (1) sn-glycerol 3-phosphate + NAD(+) = dihydroxyacetone phosphate + NADH + H(+). (2) sn-glycerol 3-phosphate + NADP(+) = dihydroxyacetone phosphate + NADPH + H(+)
- DAK1, Dihydroxyacetone kinase (COG2376; EC 2.7.1.29;EC 2.7.1.121): DMR_RS16850 (WP_015862195.1, 352 aa), DMR_RS16855 (WP_015862196.1, 208 aa)
  dihydroxyacetone + ATP = dihydroxyacetone phosphate + ADP + H(+); dihydroxyacetone + phosphoenolpyruvate = dihydroxyacetone phosphate + pyruvate
- Idi, Isopentenyldiphosphate isomerase (COG1443; EC 5.3.3.2): DMR_RS08615 (WP_043600343.1, 177 aa)
  isopentenyl diphosphate = dimethylallyl diphosphate
- LldD, Isopentenyl-diphosphate delta-isomerase (COG1304; EC 5.3.3.2): DMR_RS10085 (WP_043600454.1, 340 aa)
  isopentenyl diphosphate = dimethylallyl diphosphate
- Dxr, 1-deoxy-D-xylulose 5-phosphate reductoisomerase (COG0743; EC 1.1.1.267): DMR_RS01760 (WP_012749961.1, 420 aa)
  2-C-methyl-D-erythritol 4-phosphate + NADP(+) = 1-deoxy-D-xylulose 5-phosphate + NADPH + H(+)
- IspA, Geranylgeranyl pyrophosphate synthase (COG0142; EC 2.5.1.10): DMR_RS11625 (WP_015861103.1, 299 aa), DMR_RS16965 (WP_015862217.1, 322 aa)
  isopentenyl diphosphate + (2E)-geranyl diphosphate = (2E,6E)-farnesyl diphosphate + diphosphate
- IspD, 2-C-methyl-D-erythritol 4-phosphate cytidylyltransferase (COG1211; EC 2.7.7.60): DMR_RS11050 (WP_015860988.1, 400 aa)
  2-C-methyl-D-erythritol 4-phosphate + CTP + H(+) = 4-CDP-2-C-methyl-D-erythritol + diphosphate
- IspE, 4-diphosphocytidyl-2-C-methyl-D-erythritol 2-phosphate synthase (COG1947; EC 2.7.1.148): DMR_RS14100 (WP_015861596.1, 296 aa)
  4-CDP-2-C-methyl-D-erythritol + ATP = 4-CDP-2-C-methyl-D-erythritol 2-phosphate + ADP + H(+)
- IspF, 2-C-methyl-D-erythritol 2,4-cyclodiphosphate synthase (COG0245; EC 4.6.1.12): DMR_RS11050 (WP_015860988.1, 400 aa)
  4-CDP-2-C-methyl-D-erythritol 2-phosphate = 2-C-methyl-D-erythritol 2,4-cyclic diphosphate + CMP
- IspG, 4-hydroxy-3-methylbut-2-enyl diphosphate synthase IspG/GcpE (COG0821; EC 1.17.7.1;EC 1.17.7.3): DMR_RS11645 (WP_015861107.1, 367 aa)
  (2E)-4-hydroxy-3-methylbut-2-enyl diphosphate + 2 oxidized [2Fe-2S]-[ferredoxin] + H2O = 2-C-methyl-D-erythritol 2,4-cyclic diphosphate + 2 reduced [2Fe-2S]-[ferredoxin] + H(+); (2E)-4-hydroxy-3-methylbut-2-enyl diphosphate + oxidized [flavodoxin] + H2O + 2 H(+) = 2-C-methyl-D-erythritol 2,4-cyclic diphosphate + reduced [flavodoxin]
- IspH, 4-Hydroxy-3-methylbut-2-enyl diphosphate reductase IspH (COG0761; EC 1.17.7.4): DMR_RS12745 (WP_015861328.1, 286 aa)
  (1) isopentenyl diphosphate + 2 oxidized [2Fe-2S]-[ferredoxin] + H2O = (2E)-4-hydroxy-3-methylbut-2-enyl diphosphate + 2 reduced [2Fe-2S]-[ferredoxin] + 2 H(+). (2) dimethylallyl diphosphate + 2 oxidized [2Fe-2S]-[ferredoxin] + H2O = (2E)-4-hydroxy-3-methylbut-2-enyl diphosphate + 2 reduced [2Fe-2S]-[ferredoxin] + 2 H(+)
Not found in this genome: GldA (COG0371), PksG (COG3425), HMG1 (COG1257), ERG12 (COG1577), ERG8 (COG3890), MVD1 (COG3407)
